A KEGG organism pathway
Organism: Candidatus Nitrotoga arctica (Prokaryotes > Bacteria > Betaproteobacteria > Nitrotoga)
Derived from the reference map by orthology, which does not show that the pathway is active here.

Reactions
3-Hydroxyanthranilate => Cinnavalininate. 2 3-Hydroxyanthranilate + 4 Oxygen <=> Cinnavalininate + 2 Superoxide + 2 Hydrogen peroxide + 2 H+ (R02670, EC 1.11.1.6). Catalysed by catalase: katE (NTG6680_1220), katA (NTG6680_2097), katA (NTG6680_2735).
2-Oxoadipate => Glutaryl-CoA. 2-Oxoadipate + CoA + NAD+ <=> Glutaryl-CoA + CO2 + NADH + H+ (R01933, EC 1.2.1.-). Catalysed by dihydrolipoyl dehydrogenase: odhL (NTG6680_2394), NTG6680_2694; 2-oxoglutarate dehydrogenase E2 component (dihydrolipoamide succinyltransferase): sucB (NTG6680_2395).

This pathway is Tryptophan metabolism - Candidatus Nitrotoga arctica.
KEGG pathway narc00380
Class: Metabolism > Amino acid metabolism
